Organism: Duodenibacillus massiliensis, genome GCF_928721995.1 (Betaproteobacteria); 6 of 16 orthologous groups of one pathway present.

- RpoA, DNA-directed RNA polymerase, alpha subunit/40 kD subunit (COG0202): NXF97_RS06035 (WP_022372947.1, 331 aa)
- RpoB, DNA-directed RNA polymerase, beta subunit/140 kD subunit (COG0085): NXF97_RS06205 (WP_274955481.1, 1393 aa)
- RpoC, DNA-directed RNA polymerase, beta' subunit/160 kD subunit (COG0086): NXF97_RS06200 (WP_084765516.1, 1461 aa)
- RpoD, DNA-directed RNA polymerase, sigma subunit (sigma70/sigma32) (COG0568): NXF97_RS07125 (WP_022372760.1, 348 aa), NXF97_RS10035 (WP_084765637.1, 795 aa)
- RpoN, DNA-directed RNA polymerase specialized sigma subunit, sigma54 homolog (COG1508): NXF97_RS05410 (WP_274955388.1, 470 aa)
- RpoZ, DNA-directed RNA polymerase, subunit K/omega (COG1758): NXF97_RS04500 (WP_022373217.1, 67 aa)
Not found in this genome: RpoE (COG1595), RpoE (COG3343), RpoEps (COG5503), RpoF (COG1460), FliA (COG1191), RPB5 (COG2012), RPB7 (COG1095), RPB9 (COG1594), RPB11 (COG1761), RPC10 (COG1996)

Pathway or system: RNA polymerase.
